Glycerol fermentation in Akanthomyces lecanii RCEF 1005

Class: Polyol metabolism. Proteins placed by automatic annotation (unreviewed entries).

Sub-pathway: glycerone phosphate from glycerol (oxidative route)
Step 2 of 2: glycerone kinase (EC 2.7.1.29); triokinase (EC 2.7.1.28). Genes: LEL_05228 (A0A162IUQ9), LEL_07506 (A0A162KIR9), LEL_08798 (A0A162LMX6)
  dihydroxyacetone + ATP = dihydroxyacetone phosphate + ADP + H(+) [RHEA:15773]
  D-glyceraldehyde + ATP = D-glyceraldehyde 3-phosphate + ADP + H(+) [RHEA:13941]
